salicylate glucosides biosynthesis IV

Organism: Arabidopsis lyrata
Source: AlyrataCyc enzyme list, placed on PMN pathways by enzyme name (computationally predicted pathway/genome database)

Steps:
1. salicylate + UDP-α-D-glucose => salicylate 2-O-β-D-glucoside + UDP + H+ (EC 2.4.1; RXN-11658)
   enzyme: salicylate glucosyltransferase, encoded by AL4G42710, AL4G42700

Genes (2): AL4G42710, AL4G42700

Identifier: PWY-6762
Synonyms: SA glucosides biosynthesis IV; salicylate 2-O-β-D-glucoside biosynthesis; salicylic acid glucosides biosynthesis IV; SAG-β-D-glucoside biosynthesis; salicylic acid 2-O-β-D-glucoside biosynthesis
Pathway class: Salicylate Biosynthesis
Evidence in the reference record: experimental
References: PMID 20177744, 18248508

Summary (from the reference record of this pathway):
General Background Salicylic acid (salicylate; SA) is an aromatic compound commonly found throughout the plant kingdom that is also found in some bacteria. In plants SA affects numerous biological and physiological processes, including plant defense (via the systematic acquired resistance system [PMID 15283665, 12873532]), allelopathy, flowering, and stomatal movement. Given its important signaling role, plants often chemically modify SA by attaching glycosyl, methyl, or other groups to SA to alters its activity, volatility, or other properties. In particular, salicylate 2-O-β-D-glucoside (SAG) is believed to be more water-soluble than SA, thus enabling it enter the vacuole more easily via an ABC transporter or a H+-antiporter [PMID 15032822, 15871031]. This process may serve to prevent plants from being over-exposed to active SA and/or may enable the storage of this important signaling compound [PMID 18248508]. Notably, in some species, enzymes that perform this glucosylation are up-regulated as levels of SA rise. About This Pathway A number of plant species have been shown to catalyze the formation of SAG, such as Nicotiana tabacum (tobacco) [PMID 15871031], Populus (poplar) species and hybrids, [PMID 20177744, 17599371], Brassica napus [PMID 19449088], and Oryza sativa (rice) [PMID 12228500]. SAG may be further modified to produce additional salicylate glucosides that differ between species. For example, 2,5-dihydroxybenzoate 2-O-β-D-glucoside is made by Arabidopsis thaliana col (see salicylate glucosides biosynthesis I) [PMID 18248508].
